Carbohydrate-active enzymes of one genome, by CAZy family (locus or protein name [GenBank protein]).
Glycoside Hydrolases (GH) in 45 proteins; GlycosylTransferases (GT) in 50 proteins; Carbohydrate Esterases (CE) in 3 proteins; Auxiliary Activitys (AA) in 2 proteins; Carbohydrate-Binding Modules (CBM) in 13 proteins

GH1
  ACSJL0_000076 [XYK33966.1]
  ACSJL0_002482 [XYK31723.1]
  ACSJL0_000462 [XYK34311.1]
  ACSJL0_000746 [XYK34581.1]
GH2
  ACSJL0_001969 (EbgA) [XYK35696.1]
  ACSJL0_003165 [XYK32358.1]
GH3
  ACSJL0_002259 [XYK35969.1]
  ACSJL0_001359 (BglX) [XYK35139.1]
  ACSJL0_001916 (NagZ) [XYK35651.1]
GH4
  ACSJL0_002006 [XYK35732.1]
  ACSJL0_004480 [XYK33580.1]
GH8
  ACSJL0_000100 (BcsZ) [XYK33987.1]
GH13
  ACSJL0_000421 (TreC) [XYK34275.1]
  ACSJL0_000017 [XYK33913.1]
  ACSJL0_001386 (AmyA) [XYK35164.1]
GH18
  ACSJL0_002724 [XYK31948.1]
  ACSJL0_000087 [XYK33974.1]
GH18+CBM12
  ACSJL0_001142 [XYK34938.1]
GH18+CBM5
  ACSJL0_003540 [XYK32703.1]
GH19
  ACSJL0_001260 [XYK35047.1]
GH20
  ACSJL0_000425 [XYK34279.1]
  ACSJL0_001151 [XYK34947.1]
GH23
  ACSJL0_004139 [XYK33261.1]
  ACSJL0_002119 [XYK35840.1]
  ACSJL0_000590 (SltY) [XYK34433.1]
  ACSJL0_004095 (MltC) [XYK33223.1]
GH23+CBM50+CBM50
  ACSJL0_000791 (MltD) [XYK34615.1]
GH24
  ACSJL0_000771 [XYK34601.1]
GH31
  ACSJL0_003649 [XYK32808.1]
GH32
  ACSJL0_004130 [XYK36320.1]
  ACSJL0_002073 [XYK35797.1]
GH39
  ACSJL0_001591 [XYK35355.1]
GH63
  ACSJL0_001966 (YgjK) [XYK35693.1]
GH73
  ACSJL0_002937 (FlgJ) [XYK32154.1]
GH75
  ACSJL0_003927 [XYK33067.1]
GH77
  ACSJL0_004522 (MalQ) [XYK33621.1]
GH102
  ACSJL0_003853 (MltA) [XYK32998.1]
GH103
  ACSJL0_003451 (MltB) [XYK32625.1]
  ACSJL0_002751 [XYK36259.1]
GH186
  ACSJL0_001849 (MdoG) [XYK35590.1]
GHnc
  ACSJL0_003038 [XYK32246.1]
GT1
  ACSJL0_000621 [XYK36166.1]
GT2
  ACSJL0_002870 [XYK32088.1]
  ACSJL0_001605 [XYK35368.1]
  ACSJL0_004713 [XYK33797.1]
  ACSJL0_001606 (fragment) [XYK35369.1]
  ACSJL0_004721 [XYK33805.1]
  ACSJL0_002868 [XYK32086.1]
  ACSJL0_000098 (BcsA) [XYK33985.1]
  ACSJL0_002143 (ArnC) [XYK35862.1]
  ACSJL0_003454 (PgaC) [XYK32628.1]
  ACSJL0_002808 [XYK32027.1]
  ACSJL0_001850 (MdoH) [XYK35591.1]
GT4
  ACSJL0_004717 [XYK33801.1]
  ACSJL0_002869 [XYK32087.1]
  ACSJL0_004718 [XYK33802.1]
  ACSJL0_004711 [XYK33795.1]
  ACSJL0_001586 [XYK35350.1]
  ACSJL0_001587 [XYK35351.1]
  ACSJL0_001584 [XYK35348.1]
  ACSJL0_001604 [XYK35367.1]
GT5
  ACSJL0_004538 (GlgA) [XYK33636.1]
GT9
  ACSJL0_004716 (RfaQ) [XYK33800.1]
  ACSJL0_004714 [XYK33798.1]
  ACSJL0_004719 [XYK33803.1]
  ACSJL0_004709 (RfaF) [XYK33793.1]
  ACSJL0_003145 [XYK32341.1]
  ACSJL0_004710 (RfaC) [XYK33794.1]
GT19
  ACSJL0_003818 (LpxB) [XYK32964.1]
GT20
  ACSJL0_000482 (fragment) [XYK34331.1]
GT26
  ACSJL0_000122 (WecG) [XYK34009.1]
GT28
  ACSJL0_000672 (MurG) [XYK34511.1]
GT30
  ACSJL0_004720 (WaaA) [XYK33804.1]
GT35
  ACSJL0_004537 (GlgP) [XYK33635.1]
  ACSJL0_004523 (MalP) [XYK33622.1]
GT44
  ACSJL0_002308 (fragment) [XYK36012.1]
GT51
  ACSJL0_004039 (MrcB) [XYK33168.1]
  ACSJL0_003838 (PbpC) [XYK32983.1]
  ACSJL0_004500 (MrcA) [XYK33599.1]
  ACSJL0_004231 (MtgA) [XYK33344.1]
GT56
  ACSJL0_000120 [XYK34007.1]
GT73
  ACSJL0_003147 [XYK32343.1]
GT83
  ACSJL0_002146 (ArnT) [XYK35864.1]
GT119
  ACSJL0_000671 (FtsW) [XYK34510.1]
  ACSJL0_001112 (MrdB) [XYK34915.1]
GT120
  ACSJL0_000121 (WzyE) [XYK34008.1]
GT121
  ACSJL0_003146 [XYK32342.1]
  ACSJL0_004296 [XYK33408.1]
  ACSJL0_004712 [XYK33796.1]
GT125
  ACSJL0_002871 [XYK32089.1]
GTnc
  ACSJL0_001264 [XYK35051.1]
CE4+GH153
  ACSJL0_003455 (PgaB) [XYK32629.1]
CE9
  ACSJL0_001145 (NagA) [XYK34941.1]
CE11
  ACSJL0_000678 (LpxC) [XYK34517.1]
AA10
  ACSJL0_003542 [XYK32705.1]
AA10+CBM73
  ACSJL0_000987 (GbpA) [XYK34798.1]
CBM5
  ACSJL0_003546 [XYK32709.1]
CBM34+GH13
  ACSJL0_000914 (MalZ) [XYK34731.1]
CBM48+GH13
  ACSJL0_004540 (GlgX) [XYK33638.1]
  ACSJL0_004541 (GlgB) [XYK33639.1]
CBM50
  ACSJL0_002839 (LysM) [XYK32058.1]
  ACSJL0_000735 (NlpD) [XYK34571.1]
  ACSJL0_002770 (MepM) [XYK31992.1]
  ACSJL0_003925 (ActS) [XYK33065.1]
CBM50+CBM50
  ACSJL0_000313 (AmiB) [XYK34173.1]

The entry described above is Serratia sarumanii K-L0071.